EMBL GEMs Bacillus akibai JCM 9157: Glycerophospholipid metabolism
Organism: Bacillus akibai JCM 9157
38 reactions and 7 genes.
The model file names no subsystems; reactions are grouped by the subsystem or pathway that their identifiers have in BiGG, VMH, KEGG or MetaCyc, so a group may be only a fragment of its pathway.

reaction | equation | compartment | EC | gene rule | PMID
2AGPEAT120: 2-acyl-glycerophospho-ethanolamine acyltransferase (n-C12:0) | 2-Acyl-sn-glycero-3-phosphoethanolamine (n-C12:0) + ATP + Dodecanoate (n-C12:0) => AMP + Phosphatidylethanolamine (didodecanoyl, n-C12:0) + Diphosphate | cytosol | - | - | -
2AGPEAT140: 2-acyl-glycerophospho-ethanolamine acyltransferase (n-C14:0) | 2-Acyl-sn-glycero-3-phosphoethanolamine (n-C14:0) + ATP + Tetradecanoate (n-C14:0) => AMP + Phosphatidylethanolamine (ditetradecanoyl, n-C14:0) + Diphosphate | cytosol | - | - | -
2AGPEAT141: 2-acyl-glycerophospho-ethanolamine acyltransferase (n-C14:1) | 2-Acyl-sn-glycero-3-phosphoethanolamine (n-C14:1) + ATP + Tetradecenoate (n-C14:1) => AMP + Phosphatidylethanolamine (ditetradec-7-enoyl, n-C14:1) + Diphosphate | cytosol | - | - | -
LPLIPAL2E160: Lysophospholipase L2 (2-acylglycerophosphoethanolamine, n-C16:0) | 2-Acyl-sn-glycero-3-phosphoethanolamine (n-C16:0) + H2O => Sn-Glycero-3-phosphoethanolamine + H+ + Hexadecanoate (n-C16:0) | cytosol | 3.1.1.5 | WP_035663001.1 | -
GPDDA2: Glycerophosphodiester phosphodiesterase (Glycerophosphoethanolamine) | Sn-Glycero-3-phosphoethanolamine + H2O => Ethanolamine + Glycerol 3-phosphate + H+ | cytosol | 3.1.4.46 | WP_035665115.1 | -
G3PAT160: Glycerol-3-phosphate acyltransferase (C16:0) | Glycerol 3-phosphate + Palmitoyl-ACP (n-C16:0ACP) => 1-hexadecanoyl-sn-glycerol 3-phosphate + Acyl carrier protein | cytosol | 2.3.1.15 | WP_035662576.1 | -
AGPAT160: 1-hexadecanoyl-sn-glycerol 3-phosphate O-acyltransferase (n-C16:0) | 1-hexadecanoyl-sn-glycerol 3-phosphate + Palmitoyl-ACP (n-C16:0ACP) => Acyl carrier protein + 1,2-dihexadecanoyl-sn-glycerol 3-phosphate | cytosol | 2.3.1.51 | WP_035663454.1 | -
DASYN160: CDP-diacylglycerol synthetase (n-C16:0) | CTP + H+ + 1,2-dihexadecanoyl-sn-glycerol 3-phosphate => CDP-1,2-dihexadecanoylglycerol + Diphosphate | cytosol | 2.7.7.41 | WP_035662896.1 | -
PSSA160: Phosphatidylserine syntase (n-C16:0) | CDP-1,2-dihexadecanoylglycerol + L-Serine => CMP + H+ + Phosphatidylserine (dihexadecanoyl, n-C16:0) | cytosol | 2.7.8.8 | WP_035663123.1 | -
PSD160: Phosphatidylserine decarboxylase (n-C16:0) | H+ + Phosphatidylserine (dihexadecanoyl, n-C16:0) => CO2 + Phosphatidylethanolamine (dihexadecanoyl, n-C16:0) | cytosol | 4.1.1.65 | - | -
G3PAT161: Glycerol-3-phosphate acyltransferase (C16:1) | Glycerol 3-phosphate + Cis-hexadec-9-enoyl-[acyl-carrier protein] (n-C16:1) => 1-hexadec-9-enoyl-sn-glycerol 3-phosphate + Acyl carrier protein | cytosol | 2.3.1.15 | WP_035662576.1 | -
AGPAT161: 1-hexadec-7-enoyl-sn-glycerol 3-phosphate O-acyltransferase (n-C16:1) | 1-hexadec-9-enoyl-sn-glycerol 3-phosphate + Cis-hexadec-9-enoyl-[acyl-carrier protein] (n-C16:1) => Acyl carrier protein + 1,2-dihexadec-9-enoyl-sn-glycerol 3-phosphate | cytosol | 2.3.1.51 | WP_035663454.1 | -
DASYN161: CDP-diacylglycerol synthetase (n-C16:1) | CTP + H+ + 1,2-dihexadec-9-enoyl-sn-glycerol 3-phosphate => CDP-1,2-dihexadec-9-enoylglycerol + Diphosphate | cytosol | 2.7.7.41 | WP_035662896.1 | -
CDAPPA161: CDP-Diacylglycerol pyrophostatase (n-C16:1) | CDP-1,2-dihexadec-9-enoylglycerol + H2O => CMP + 2 H+ + 1,2-dihexadec-9-enoyl-sn-glycerol 3-phosphate | cytosol | 3.6.1.26 | - | -
PGSA161: Phosphatidylglycerol synthase (n-C16:1) | CDP-1,2-dihexadec-9-enoylglycerol + Glycerol 3-phosphate => CMP + H+ + Phosphatidylglycerophosphate (dihexadec-9-enoyl, n-C16:1) | cytosol | 2.7.8.5 | - | -
G3PAT180: Glycerol-3-phosphate acyltransferase (C18:0) | Glycerol 3-phosphate + Octadecanoyl-ACP (n-C18:0ACP) => 1-octadecanoyl-sn-glycerol 3-phosphate + Acyl carrier protein | cytosol | 2.3.1.15 | WP_035662576.1 | -
AGPAT180: 1-octadecanoyl-sn-glycerol 3-phosphate O-acyltransferase (n-C18:0) | 1-octadecanoyl-sn-glycerol 3-phosphate + Octadecanoyl-ACP (n-C18:0ACP) => Acyl carrier protein + 1,2-dioctadecanoyl-sn-glycerol 3-phosphate | cytosol | 2.3.1.51 | WP_035663454.1 | -
DASYN180: CDP-diacylglycerol synthetase (n-C18:0) | CTP + H+ + 1,2-dioctadecanoyl-sn-glycerol 3-phosphate => CDP-1,2-dioctadecanoylglycerol + Diphosphate | cytosol | 2.7.7.41 | WP_035662896.1 | -
PSSA180: Phosphatidylserine syntase (n-C18:0) | CDP-1,2-dioctadecanoylglycerol + L-Serine => CMP + H+ + Phosphatidylserine (dioctadecanoyl, n-C18:0) | cytosol | 2.7.8.8 | WP_035663123.1 | -
PSD180: Phosphatidylserine decarboxylase (n-C18:0) | H+ + Phosphatidylserine (dioctadecanoyl, n-C18:0) => CO2 + Phosphatidylethanolamine (dioctadecanoyl, n-C18:0) | cytosol | 4.1.1.65 | - | -
G3PAT181: Glycerol-3-phosphate acyltransferase (C18:1) | Glycerol 3-phosphate + Cis-octadec-11-enoyl-[acyl-carrier protein] (n-C18:1) => 1-octadec-11-enoyl-sn-glycerol 3-phosphate + Acyl carrier protein | cytosol | 2.3.1.15 | WP_035662576.1 | -
AGPAT181: 1-octadec-7-enoyl-sn-glycerol 3-phosphate O-acyltransferase (n-C18:1) | 1-octadec-11-enoyl-sn-glycerol 3-phosphate + Cis-octadec-11-enoyl-[acyl-carrier protein] (n-C18:1) => Acyl carrier protein + 1,2-dioctadec-11-enoyl-sn-glycerol 3-phosphate | cytosol | 2.3.1.51 | WP_035663454.1 | -
DASYN181: CDP-diacylglycerol synthetase (n-C18:1) | CTP + H+ + 1,2-dioctadec-11-enoyl-sn-glycerol 3-phosphate => CDP-1,2-dioctadec-11-enoylglycerol + Diphosphate | cytosol | 2.7.7.41 | WP_035662896.1 | -
PSSA181: Phosphatidylserine syntase (n-C18:1) | CDP-1,2-dioctadec-11-enoylglycerol + L-Serine => CMP + H+ + Phosphatidylserine (dioctadec-11-enoyl, n-C18:1) | cytosol | 2.7.8.8 | WP_035663123.1 | -
PSD181: Phosphatidylserine decarboxylase (n-C18:1) | H+ + Phosphatidylserine (dioctadec-11-enoyl, n-C18:1) => CO2 + Phosphatidylethanolamine (dioctadec-11-enoyl, n-C18:1) | cytosol | 4.1.1.65 | - | -
G3PD1: Glycerol-3-phosphate dehydrogenase (NAD) | Glycerol 3-phosphate + Nicotinamide adenine dinucleotide <=> Dihydroxyacetone phosphate + H+ + Nicotinamide adenine dinucleotide - reduced | cytosol | 1.1.1.94 | WP_035665376.1 | -
LPLIPAL2E180: Lysophospholipase L2 (2-acylglycerophosphoethanolamine, n-C18:0) | 2-Acyl-sn-glycero-3-phosphoethanolamine (n-C18:0) + H2O => Sn-Glycero-3-phosphoethanolamine + H+ + Octadecanoate (n-C18:0) | cytosol | 3.1.1.5 | WP_035663001.1 | -
LPLIPAL2E181: Lysophospholipase L2 (2-acylglycerophosphoethanolamine, n-C18:1) | 2-Acyl-sn-glycero-3-phosphoethanolamine (n-C18:1) + H2O => Sn-Glycero-3-phosphoethanolamine + H+ + Octadecenoate (n-C18:1) | cytosol | - | - | -
LPLIPAL2G161: Lysophospholipase L2 (2-acylglycerophosphoglycerol, n-C16:1) | 2-Acyl-sn-glycero-3-phosphoglycerol (n-C16:1) + H2O => Glycerophosphoglycerol + H+ + Hexadecenoate (n-C16:1) | cytosol | - | - | -
GPDDA4: Glycerophosphodiester phosphodiesterase (Glycerophosphoglycerol) | Glycerophosphoglycerol + H2O => Glycerol + Glycerol 3-phosphate + H+ | cytosol | 3.1.4.46 | WP_035665115.1 | -
PGPP161pp: Phosphatidylglycerol phosphate phosphatase (periplasm, n-C16:1) | H2O + Phosphatidylglycerophosphate (dihexadec-9-enoyl, n-C16:1) => Phosphatidylglycerol (dihexadec-9-enoyl, n-C16:1) + Phosphate | periplasm | 3.1.3.27 | - | -
PLIPA1G161pp: Phospholipase A1 (phosphatidylglycerol, n-C16:1) (periplasm) | H2O + Phosphatidylglycerol (dihexadec-9-enoyl, n-C16:1) => 2-Acyl-sn-glycero-3-phosphoglycerol (n-C16:1) + H+ + Hexadecenoate (n-C16:1) | periplasm | - | - | -
PLIPA1E120pp: Phospholipase A1 (phosphatidylethanolamine, n-C12:0) (periplasm) | H2O + Phosphatidylethanolamine (didodecanoyl, n-C12:0) => 2-Acyl-sn-glycero-3-phosphoethanolamine (n-C12:0) + Dodecanoate (n-C12:0) + H+ | periplasm | - | - | -
PLIPA1E140pp: Phospholipase A1 (phosphatidylethanolamine, n-C14:0) (periplasm) | H2O + Phosphatidylethanolamine (ditetradecanoyl, n-C14:0) => 2-Acyl-sn-glycero-3-phosphoethanolamine (n-C14:0) + H+ + Tetradecanoate (n-C14:0) | periplasm | - | - | -
PLIPA1E141pp: Phospholipase A1 (phosphatidylethanolamine, n-C14:1) (periplasm) | H2O + Phosphatidylethanolamine (ditetradec-7-enoyl, n-C14:1) => 2-Acyl-sn-glycero-3-phosphoethanolamine (n-C14:1) + H+ + Tetradecenoate (n-C14:1) | periplasm | - | - | -
PLIPA1E160pp: Phospholipase A1 (phosphatidylethanolamine, n-C16:0) (periplasm) | H2O + Phosphatidylethanolamine (dihexadecanoyl, n-C16:0) => 2-Acyl-sn-glycero-3-phosphoethanolamine (n-C16:0) + H+ + Hexadecanoate (n-C16:0) | periplasm | 3.1.1.32 | - | -
PLIPA1E180pp: Phospholipase A1 (phosphatidylethanolamine, n-C18:0) (periplasm) | H2O + Phosphatidylethanolamine (dioctadecanoyl, n-C18:0) => 2-Acyl-sn-glycero-3-phosphoethanolamine (n-C18:0) + H+ + Octadecanoate (n-C18:0) | periplasm | 3.1.1.32 | - | -
PLIPA1E181pp: Phospholipase A1 (phosphatidylethanolamine, n-C18:1) (periplasm) | H2O + Phosphatidylethanolamine (dioctadec-11-enoyl, n-C18:1) => 2-Acyl-sn-glycero-3-phosphoethanolamine (n-C18:1) + H+ + Octadecenoate (n-C18:1) | periplasm | - | - | -